A KEGG organism pathway
Organism: Geobacillus lituanicus (Prokaryotes > Bacteria > Bacilli > Geobacillus)
Genes are placed on KEGG's reference pathway by orthology. The organism may not use every step.

[Genes]
GLN3_05760: single-stranded-DNA-specific exonuclease RecJ [K07462; EC 3.1.-.-]
GLN3_13180: single-stranded-DNA-specific exonuclease RecJ [K07462; EC 3.1.-.-]
GLN3_08660: single-stranded DNA-binding protein [K03111]
GLN3_10095: single-stranded DNA-binding protein [K03111]
GLN3_10200: DNA replication/repair protein RecF [K03629]
GLN3_05330: DNA repair protein RecO [K03584]
GLN3_10300: recombination protein RecR [K06187]
GLN3_16760: recombinase RecA [K03553]
GLN3_06480: DNA polymerase I [K02335; EC 2.7.7.7]
GLN3_05815: Holliday junction DNA helicase RuvA [K03550]
GLN3_05810: Holliday junction DNA helicase RuvB [K03551; EC 5.6.2.4]
GLN3_16205: ATP-dependent DNA helicase RecG [K03655; EC 5.6.2.4]
GLN3_13110: AAA family ATPase [K03655; EC 5.6.2.4]
GLN3_05675: hypothetical protein [K03581; EC 3.1.11.5]
dnaE (GLN3_06550): DNA polymerase III subunit alpha [K02337; EC 2.7.7.7]
polC (GLN3_16565): PolC-type DNA polymerase III [K03763; EC 2.7.7.7]
GLN3_10190: DNA polymerase III subunit beta [K02338; EC 2.7.7.7]
GLN3_10290: DNA polymerase III subunit gamma/tau [K02343; EC 2.7.7.7]
GLN3_05465: DNA polymerase III subunit delta [K02340; EC 2.7.7.7]
GLN3_10355: DNA polymerase III subunit delta' [K02341; EC 2.7.7.7]
GLN3_00740: DNA polymerase III subunit epsilon [K02342; EC 2.7.7.7]
GLN3_16125: primosomal protein N' [K04066; EC 5.6.2.4]

Name of this pathway: Homologous recombination - Geobacillus lituanicus
KEGG pathway gli03440
Class: Genetic Information Processing > Replication and repair
